Phosphatidylglycerol biosynthesis in Salinicoccus kekensis

Class: Phospholipid metabolism. Proteins placed by automatic annotation (unreviewed entries).

Sub-pathway: phosphatidylglycerol from CDP-diacylglycerol
Step 1 of 2: CDP-diacylglycerol--glycerol-3-phosphate 1-phosphatidyltransferase (EC 2.7.8.5). Genes: SAMN05878391_0280 (A0A285U9H9)
  a CDP-1,2-diacyl-sn-glycerol + sn-glycerol 3-phosphate = a 1,2-diacyl-sn-glycero-3-phospho-(1'-sn-glycero-3'-phosphate) + CMP + H(+) [RHEA:12593]
